Nucleotide Metabolism in Kocuria kristinae NBRC 15354
Subsystem of EMBL GEMs Kocuria kristinae NBRC 15354, a genome-scale metabolic model of Kocuria kristinae NBRC 15354. It holds 3 reactions and 3 genes.
The model file names no subsystems; reactions are grouped by the subsystem or pathway that their identifiers have in BiGG, VMH, KEGG or MetaCyc, so a group may be only a fragment of its pathway.

1. Adenylate kinase (Inorganic triphosphate) (ADK2), EC 2.7.4.3
   AMP + Inorganic triphosphate <=> ADP + Diphosphate  (cytosol)
   Genes: I6G21_RS01230 [WP_058731646_1]

2. CTP synthase  NH3 (CTPS1), EC 6.3.4.2
   ATP + Ammonium + UTP => ADP + CTP + 2 H+ + Phosphate  (cytosol)
   Genes: WP_061225746.1

3. 5-Methylcytosine aminohydrolase (MCSNAH), EC 3.5.4.1
   H+ + H2O + 5-Methylcytosine <=> Ammonium + Thymine  (cytosol)
   Genes: WP_081101542.1